# mRNA surveillance pathway - Anopheles nili
KEGG pathway anil03015
Organism: Anopheles nili (Eukaryotes > Animals > Insects > Diptera)
The steps and any description are KEGG's general ones. This genome's genes are matched to them by orthology.
Only part of this genome's gene assignments is listed here.
Class: Genetic Information Processing > Translation

The mRNA surveillance pathway is a quality control mechanism that detects and degrades abnormal mRNAs. These pathways include nonsense-mediated mRNA decay (NMD), nonstop mRNA decay (NSD), and no-go decay (NGD). NMD is a mechanism that eliminates mRNAs containing premature translation-termination codons (PTCs). In vertebrates, PTCs trigger efficient NMD when located upstream of an exon junction complex (EJC). Upf3, together with Upf1 and Upf2, may signal the presence of the PTC to the 5'end of the transcript, resulting in decapping and rapid exonucleolytic digestion of the mRNA. In the NSD pathway, which targets mRNAs lacking termination codons, the ribosome is believed to translate through the 3' untranslated region and stall at the end of the poly(A) tail. NSD involves an eRF3-like protein, Ski7p, which is hypothesized to bind the empty A site of the ribosome and recruit the exosome to degrade the mRNA from the 3' end. NGD targets mRNAs with stalls in translation elongation for endonucleolytic cleavage in a process involving the Dom34 and Hbs1 proteins.

Interactions and regulation (reference wiring, genes placed by orthology)
- Cbp80 binds Cbp20 and Upf1.
- Cpsf5 binds Cpsf6.
- The complex of Cpsf73 + CPSF2 + Clp binds the complex of Wdr33 + Ssu72.
- Sym binds the complex of CstF50 + 128731667 [CSTF2] + su(f).
- Upf1 binds eRF3.
- eRF3 binds pAbp.

Genes
- Rnmt (128732248): mRNA (guanine-N7-)-methyltransferase [K00565; EC 2.1.1.56]
- eRF3 (128726529): peptide chain release factor subunit 3 [K03267]
- Pp2A-29B (128727237): serine/threonine-protein phosphatase 2A regulatory subunit A [K03456]
- tws (128724221): serine/threonine-protein phosphatase 2A regulatory subunit B [K04354]
- mts (128725260): serine/threonine-protein phosphatase 2A catalytic subunit [K04382; EC 3.1.3.16]
- Sym (128720579): symplekin [K06100]
- 128720122: serine/threonine-protein phosphatase 2A regulatory subunit B'' [K11583]
- wdb (128731849): serine/threonine-protein phosphatase 2A regulatory subunit B' [K11584]
- Hel25E (128727376): ATP-dependent RNA helicase UAP56/SUB2 [K12812; EC 5.6.2.7]
- tsu (128723630): RNA-binding protein 8A [K12876]
- mago (128721807): protein mago nashi [K12877]
- Ref1 (128727478): THO complex subunit 4 [K12881]
- Cbp80 (128730820): nuclear cap-binding protein subunit 1 [K12882]
- Cbp20 (128720033): nuclear cap-binding protein subunit 2 [K12883]
- 128720232: ATP-dependent RNA helicase [K13025; EC 5.6.2.7]
- 128722175: RNA-binding protein FUS [K13098]
- pAbp (128720866): polyadenylate-binding protein [K13126]
- Nxt1 (128723576): NTF2-related export protein 1/2 [K14285]
- Bin1 (128730452): histone deacetylase complex subunit SAP18 [K14324]
- RnpS1 (128723413): RNA-binding protein with serine-rich domain 1 [K14325]
- Upf1 (128721665): regulator of nonsense transcripts 1 [K14326; EC 5.6.2.5, 5.6.2.3]
- hrg (128731830): poly(A) polymerase [K14376; EC 2.7.7.19]
- Pabp2 (128723161): polyadenylate-binding protein 2 [K14396]
- Cpsf5 (128725250): cleavage and polyadenylation specificity factor subunit 5 [K14397]
- Cpsf6 (128727718): cleavage and polyadenylation specificity factor subunit 6/7 [K14398]
- cbc (128726316): polyribonucleotide 5'-hydroxyl-kinase [K14399; EC 2.7.1.78]
- CPSF2 (128732284): cleavage and polyadenylation specificity factor subunit 2 [K14402]
- Cpsf73 (128720734): cleavage and polyadenylation specificity factor subunit 3 [K14403; EC 3.1.27.-]
- Clp (128720960): cleavage and polyadenylation specificity factor subunit 4 [K14404]
- CstF50 (128720353): cleavage stimulation factor subunit 1 [K14406]
- 128731667: cleavage stimulation factor subunit 2 [K14407]
- su(f) (128730996): cleavage stimulation factor subunit 3 [K14408]
- HBS1 (128731064): elongation factor 1 alpha-like protein [K14416]
- Wdr33 (128730855): polyadenylation factor subunit 2 [K15542]
- Ssu72 (128730807): RNA polymerase II subunit A C-terminal domain phosphatase SSU72 [K15544; EC 3.1.3.16]
- Dbp80 (128730577): ATP-dependent RNA helicase DDX19/DBP5 [K18655; EC 5.6.2.7]
- 128732101: TAR DNA-binding protein 43 [K23600]
